Molybdopterin biosynthesis in Dyadobacter koreensis

Class: Cofactor biosynthesis. Proteins placed by automatic annotation (unreviewed entries).

Member: molybdopterin adenylyltransferase (EC 2.7.7.75). Genes: SAMN04487995_1145 (A0A1H6RH33)
  molybdopterin + ATP + H(+) = adenylyl-molybdopterin + diphosphate [RHEA:31331]
Member: molybdopterin molybdotransferase (EC 2.10.1.1). Genes: SAMN04487995_1142 (A0A1H6R9S2)
  adenylyl-molybdopterin + molybdate = Mo-molybdopterin + AMP + H(+) [RHEA:35047]
Member: GTP 3',8-cyclase (EC 4.1.99.22). Genes: SAMN04487995_1146 (A0A1H6R9Y2)
  GTP + AH2 + S-adenosyl-L-methionine = (8S)-3',8-cyclo-7,8-dihydroguanosine 5'-triphosphate + 5'-deoxyadenosine + L-methionine + A + H(+) [RHEA:49576]
